FoF1-type ATP synthase in Kinneretia DAIF2

Genome GCF_015624425.1 (Betaproteobacteria); 9 of 12 orthologous groups present.

- AtpA, FoF1-type ATP synthase, alpha subunit (COG0056; EC 7.1.2.2): G8A07_RS03095 (WP_195795662.1, 517 aa)
  ATP + H2O + 4 H(+)(in) = ADP + phosphate + 5 H(+)(out)
- AtpD, FoF1-type ATP synthase, beta subunit (COG0055; EC 7.1.2.2): G8A07_RS03105 (WP_195795664.1, 470 aa)
  ATP + H2O + 4 H(+)(in) = ADP + phosphate + 5 H(+)(out)
- AtpG, FoF1-type ATP synthase, gamma subunit (COG0224; EC 7.1.2.2): G8A07_RS03100 (WP_195795663.1, 291 aa)
  ATP + H2O + 4 H(+)(in) = ADP + phosphate + 5 H(+)(out)
- AtpH, FoF1-type ATP synthase, delta subunit (COG0712; EC 7.1.2.2): G8A07_RS03090 (WP_195795661.1, 177 aa)
  ATP + H2O + 4 H(+)(in) = ADP + phosphate + 5 H(+)(out)
- AtpC, FoF1-type ATP synthase, epsilon subunit (COG0355; EC 7.1.2.2): G8A07_RS03110 (WP_195795665.1, 137 aa)
  ATP + H2O + 4 H(+)(in) = ADP + phosphate + 5 H(+)(out)
- AtpB, FoF1-type ATP synthase, membrane subunit a (COG0356; EC 7.1.2.2): G8A07_RS03075 (WP_195795659.1, 289 aa)
  ATP + H2O + 4 H(+)(in) = ADP + phosphate + 5 H(+)(out)
- AtpF, FoF1-type ATP synthase, membrane subunit b or b' (COG0711; EC 7.1.2.2): G8A07_RS03085 (WP_195795660.1, 156 aa)
  ATP + H2O + 4 H(+)(in) = ADP + phosphate + 5 H(+)(out)
- AtpE, FoF1-type ATP synthase, membrane subunit c/Archaeal/vacuolar-type H+-ATPase, subunit K (COG0636; EC 7.1.2.2): G8A07_RS03080 (WP_105261674.1, 82 aa)
  ATP + H2O + 4 H(+)(in) = ADP + phosphate + 5 H(+)(out)
- AtpI, FoF1-type ATP synthase accessory protein AtpI (COG3312; EC 7.1.2.2): G8A07_RS03070 (WP_195795658.1, 174 aa)
  ATP + H2O + 4 H(+)(in) = ADP + phosphate + 5 H(+)(out)
Not found in this genome: AtpZ (COG5336), Atp1 (COG5756), AtpR (COG5757)
